Valine, leucine, and isoleucine metabolism in Amycolatopsis balhimycina FH 1894 DSM 44591
Subsystem of EMBL GEMs Amycolatopsis balhimycina FH 1894 DSM 44591, a genome-scale metabolic model of Amycolatopsis balhimycina FH 1894 DSM 44591. It holds 21 reactions and 26 genes.
The model file names no subsystems; reactions are grouped by the subsystem or pathway that their identifiers have in BiGG, VMH, KEGG or MetaCyc, so a group may be only a fragment of its pathway.

1. 3-hydroxyisobutyryl-CoA hydrolase (3HBCOAHL), EC 3.1.2.4
   H2O + (S)-3-Hydroxyisobutyryl-CoA => Coenzyme A + H+ + 3-Hydroxy-2-methylpropanoate  (cytosol)
   Genes: WP_020646233.1

2. 3-hydroxyisobutyrate dehydrogenase (HIBDkt), EC 1.1.1.35
   Nicotinamide adenine dinucleotide + 3-Hydroxy-2-methylpropanoate => H+ + Nicotinamide adenine dinucleotide - reduced + (S)-Methylmalonate semialdehyde  (cytosol)
   Genes: WP_026468950.1

3. Acyl CoA dehydrogenase  isobutyryl CoA (ACOADH2), EC 1.3.99.2
   O2 + 2 Isobutyryl-CoA => 2 H2O + 2 2-Methylprop-2-enoyl-CoA  (cytosol)
   Genes: WP_020641087.1 or WP_020646471.1

4. Dihydroxy-acid dehydratase (2,3-dihydroxy-3-methylbutanoate) (DHAD1), EC 4.2.1.9
   (R)-2,3-Dihydroxy-3-methylbutanoate => 3-Methyl-2-oxobutanoate + H2O  (cytosol)
   Genes: WP_020640365.1 or WP_020640746.1 or WP_020641198.1 or WP_020644199.1

5. 2-isopropylmalate synthase (IPPS), EC 2.3.3.13
   3-Methyl-2-oxobutanoate + Acetyl-CoA + H2O => 3-Carboxy-3-hydroxy-4-methylpentanoate + Coenzyme A + H+  (cytosol)
   Genes: WP_020644212.1 or WP_084642104.1

6. 2-isopropylmalate hydratase (IPPMIb), EC 4.2.1.33
   2-Isopropylmaleate + H2O <=> 3-Carboxy-3-hydroxy-4-methylpentanoate  (cytosol)
   Genes: WP_020644237.1 and WP_020644238.1

7. Valine dehydrogenase (VALDHr), EC 1.4.1.23, 1.4.1.9
   H2O + Nicotinamide adenine dinucleotide + L-Valine <=> 3-Methyl-2-oxobutanoate + H+ + Nicotinamide adenine dinucleotide - reduced + Ammonium  (cytosol)
   Genes: WP_020640319.1

8. Valine transaminase (VALTA), EC 2.6.1.6
   2-Oxoglutarate + L-Valine <=> 3-Methyl-2-oxobutanoate + L-Glutamate  (cytosol)
   Genes: WP_020646476.1 or WP_026469142.1

9. Valine-pyruvate aminotransferase (VPAMTr), EC 2.6.1.66
   3-Methyl-2-oxobutanoate + L-Alanine => Pyruvate + L-Valine  (cytosol)
   Genes: WP_026469392.1

10. 2-aceto-2-hydroxybutanoate synthase (ACHBS), EC 2.2.1.6
   2-Oxobutanoate + H+ + Pyruvate => (S)-2-Aceto-2-hydroxybutanoate + CO2  (cytosol)

11. Ketol-acid reductoisomerase (2-Acetolactate) (KARA2), EC 1.1.1.86
   (S)-2-Aceto-2-hydroxybutanoate + H+ + Nicotinamide adenine dinucleotide phosphate - reduced <=> (R)-2,3-Dihydroxy-3-methylpentanoate + Nicotinamide adenine dinucleotide phosphate  (cytosol)
   Genes: WP_026469083.1

12. Dihydroxy-acid dehydratase (2,3-dihydroxy-3-methylpentanoate) (DHAD2), EC 4.2.1.9
   (R)-2,3-Dihydroxy-3-methylpentanoate => (S)-3-Methyl-2-oxopentanoate + H2O  (cytosol)
   Genes: WP_020640365.1 or WP_020641198.1 or WP_020644199.1

13. Isoleucine transaminase (ILETA), EC 2.6.1.42
   2-Oxoglutarate + L-Isoleucine <=> (S)-3-Methyl-2-oxopentanoate + L-Glutamate  (cytosol)
   Genes: WP_020646476.1 or WP_026469142.1

14. Leucine transaminase (LEUTA), EC 2.6.1.67
   2-Oxoglutarate + L-Leucine <=> 4-Methyl-2-oxopentanoate + L-Glutamate  (cytosol)
   Genes: WP_026469142.1

15. Leucine transaminase (irreversible) (LEUTAi), EC 2.6.1.67
   4-Methyl-2-oxopentanoate + L-Glutamate => 2-Oxoglutarate + L-Leucine  (cytosol)
   Genes: WP_020646476.1

16. L leucine dehydrogenase (LLEUDr), EC 1.4.1.9
   H2O + L-Leucine + Nicotinamide adenine dinucleotide <=> 4-Methyl-2-oxopentanoate + H+ + Nicotinamide adenine dinucleotide - reduced + Ammonium  (cytosol)
   Genes: WP_020640319.1

17. Acetolactate synthase (ACLS), EC 2.2.1.6
   H+ + 2 Pyruvate => (S)-2-Acetolactate + CO2  (cytosol)
   Genes: WP_020640106.1 or (WP_003080760.1 and WP_020641060.1) or (WP_003080760.1 and WP_020644201.1) or (WP_003080760.1 and WP_026469619.1)

18. 3-isopropylmalate dehydrogenase (IPMD), EC 1.1.1.85
   3-Carboxy-2-hydroxy-4-methylpentanoate + Nicotinamide adenine dinucleotide => 3-Carboxy-4-methyl-2-oxopentanoate + H+ + Nicotinamide adenine dinucleotide - reduced  (cytosol)
   Genes: WP_026469085.1

19. 2-Oxo-4-methyl-3-carboxypentanoate decarboxylation (OMCDC), EC 1.1.1.85
   3-Carboxy-4-methyl-2-oxopentanoate + H+ => 4-Methyl-2-oxopentanoate + CO2  (cytosol)
   Genes: none (spontaneous)

20. 3-isopropylmalate dehydratase (IPPMIa), EC 4.2.1.33
   3-Carboxy-2-hydroxy-4-methylpentanoate <=> 2-Isopropylmaleate + H2O  (cytosol)
   Genes: WP_020644237.1 and WP_020644238.1

21. L-threonine deaminase (THRD_L), EC 4.3.1.19
   L-Threonine => 2-Oxobutanoate + Ammonium  (cytosol)
   Genes: WP_020641263.1 or WP_020641756.1 or WP_020644150.1

Genes: WP_020646233.1, WP_020640106.1, WP_003080760.1, WP_020641060.1, WP_020644201.1, WP_026469619.1, WP_020641087.1, WP_020646471.1, WP_020640365.1, WP_020640746.1, WP_020641198.1, WP_020644199.1, WP_026468950.1, WP_020646476.1, WP_026469142.1, WP_026469085.1, WP_020644237.1, WP_020644238.1, WP_020644212.1, WP_084642104.1, WP_026469083.1, WP_020640319.1, WP_020641263.1, WP_020641756.1, WP_020644150.1, WP_026469392.1